DNA replication in Cajanus cajan

Class: Genetic information processing. Proteins placed by automatic annotation (unreviewed entries).

Member: ribonucleoside-diphosphate reductase (EC 1.17.4.1). Genes: KK1_024165 (A0A151TL80), KK1_008569 (A0A151TQT7)
  a 2'-deoxyribonucleoside 5'-diphosphate + [thioredoxin]-disulfide + H2O = a ribonucleoside 5'-diphosphate + [thioredoxin]-dithiol [RHEA:23252]
